Siroheme biosynthesis in Penicillium antarcticum

Class: Porphyrin-containing compound metabolism. Proteins placed by automatic annotation (unreviewed entries).

Sub-pathway: precorrin-2 from uroporphyrinogen III
Step 1 of 1: uroporphyrinogen-III C-methyltransferase (EC 2.1.1.107); precorrin-2 dehydrogenase (EC 1.3.1.76). Genes: PENANT_c017G07090 (A0A1V6Q3T0)
  uroporphyrinogen III + 2 S-adenosyl-L-methionine = precorrin-2 + 2 S-adenosyl-L-homocysteine + H(+) [RHEA:32459]
  precorrin-2 + NAD(+) = sirohydrochlorin + NADH + 2 H(+) [RHEA:15613]

Sub-pathway: sirohydrochlorin from precorrin-2
Step 1 of 1: precorrin-2 dehydrogenase (EC 1.3.1.76). Genes: PENANT_c033G01743 (A0A1V6PUK2)
  precorrin-2 + NAD(+) = sirohydrochlorin + NADH + 2 H(+) [RHEA:15613]
